# DNA damage response > nucleotide excision repair (NER) > global genome nucleotide excision repair (GG-NER) > multifunctional centrin (CEN1/2)

Organism: Malus domestica
Source: MapMan bin assignment (PLAZA 5.0)

Genes assigned to this bin (2):
- MD02G1171500
- MD15G1283300

Identifier: 14.6.1.1
Parent bin: DNA damage response > nucleotide excision repair (NER) > global genome nucleotide excision repair (GG-NER)
